A KEGG organism pathway
Organism: Corynebacterium pelargi (Prokaryotes > Bacteria > Actinomycetota > Corynebacterium)
Genes are placed on KEGG's reference pathway by orthology. The organism may not use every step.

Reactions
  D-Glucose 1-phosphate => dTDP-glucose. dTTP + D-Glucose 1-phosphate <=> Diphosphate + dTDP-glucose (R02328, EC 2.7.7.24). Catalysed by glucose-1-phosphate thymidylyltransferase: rmlA (CPELA_10080).
  dTDP-glucose => dTDP-4-oxo-6-deoxy-D-glucose. dTDP-glucose <=> dTDP-4-oxo-6-deoxy-D-glucose + H2O (R06513, EC 4.2.1.46). Catalysed by dTDP-glucose 4,6-dehydratase: rmlB (CPELA_10070).

The pathway described above: Acarbose and validamycin biosynthesis - Corynebacterium pelargi
KEGG pathway cpeg00525
Class: Metabolism > Biosynthesis of other secondary metabolites
